L-phenylalanine biosynthesis in Polaromonas vacuolata

Class: Amino-acid biosynthesis. Proteins placed by automatic annotation (unreviewed entries).

Sub-pathway: phenylpyruvate from prephenate
Step 1 of 1: prephenate dehydratase (EC 4.2.1.51); chorismate mutase (EC 5.4.99.5). Genes: pheA (HC248_00824, A0A6H2H7G8)
  prephenate + H(+) = 3-phenylpyruvate + CO2 + H2O [RHEA:21648]
  chorismate = prephenate [RHEA:13897]
